A KEGG organism pathway
Organism: Corynebacterium urogenitale (Prokaryotes > Bacteria > Actinomycetota > Corynebacterium)
Genes are placed on KEGG's reference pathway by orthology. The organism may not use every step.

Reaction sequence 1 (genes listed for only part of it)
Step 1: GTP => Formamidopyrimidine nucleoside triphosphate. GTP + H2O <=> Formamidopyrimidine nucleoside triphosphate (R00428, EC 3.5.4.16). Catalysed by GTP cyclohydrolase IA: folE (CUROG_01710).
Step 2: Formamidopyrimidine nucleoside triphosphate => 2,5-Diaminopyrimidine nucleoside triphosphate. Formamidopyrimidine nucleoside triphosphate + H2O <=> 2,5-Diaminopyrimidine nucleoside triphosphate + Formate (R05046, EC 3.5.4.16). Catalysed by GTP cyclohydrolase IA: folE.
Step 3: 2,5-Diaminopyrimidine nucleoside triphosphate <=> 2,5-Diamino-6-(5'-triphosphoryl-3',4'-trihydroxy-2'-oxopentyl)-amino-4-oxopyrimidine (R05048, EC 3.5.4.16). Catalysed by GTP cyclohydrolase IA: folE.
Step 4: 2,5-Diamino-6-(5'-triphosphoryl-3',4'-trihydroxy-2'-oxopentyl)-amino-4-oxopyrimidine => 7,8-Dihydroneopterin 3'-triphosphate. 7,8-Dihydroneopterin 3'-triphosphate + H2O <=> 2,5-Diamino-6-(5'-triphosphoryl-3',4'-trihydroxy-2'-oxopentyl)-amino-4-oxopyrimidine (R04639, EC 3.5.4.16). Catalysed by GTP cyclohydrolase IA: folE.
Step 5: 7,8-Dihydroneopterin 3'-triphosphate => Dihydroneopterin phosphate. Reaction R04638. No gene is listed for this step.
Step 6: Dihydroneopterin phosphate => 7,8-Dihydroneopterin. Reaction R04621. No gene is listed for this step.
  Alternative to steps 5-6: 7,8-Dihydroneopterin 3'-triphosphate => 7,8-Dihydroneopterin. 7,8-Dihydroneopterin 3'-triphosphate + 3 H2O <=> 7,8-Dihydroneopterin + 3 Orthophosphate (R04620, EC 3.1.3.1). Catalysed by alkaline phosphatase D: pld (CUROG_00860), precursor.
Step 7: 7,8-Dihydroneopterin => 6-(Hydroxymethyl)-7,8-dihydropterin. 7,8-Dihydroneopterin <=> Glycolaldehyde + 6-(Hydroxymethyl)-7,8-dihydropterin (R03504, EC 4.1.2.25). Catalysed by 7,8-dihydroneopterin aldolase/epimerase/oxygenase: folB (CUROG_01720).
Step 8: 6-(Hydroxymethyl)-7,8-dihydropterin => 6-Hydroxymethyl-7,8-dihydropterin diphosphate. ATP + 6-(Hydroxymethyl)-7,8-dihydropterin <=> AMP + 6-Hydroxymethyl-7,8-dihydropterin diphosphate (R03503, EC 2.7.6.3). Catalysed by 2-amino-4-hydroxy-6-hydroxymethyldihydropteridine diphosphokinase: sulD (CUROG_01725).
Step 9: From the product of step 7: 6-(Hydroxymethyl)-7,8-dihydropterin => Dihydropteroate. 6-(Hydroxymethyl)-7,8-dihydropterin + 4-Aminobenzoate <=> Dihydropteroate + H2O (R03066, EC 2.5.1.15). Catalysed by dihydropteroate synthase: folP1 (CUROG_01715).
Step 10: From the product of step 8: 6-Hydroxymethyl-7,8-dihydropterin diphosphate => Dihydropteroate. 6-Hydroxymethyl-7,8-dihydropterin diphosphate + 4-Aminobenzoate <=> Diphosphate + Dihydropteroate (R03067, EC 2.5.1.15). Catalysed by dihydropteroate synthase: folP1.
Step 11: Dihydropteroate => Dihydrofolate. ATP + Dihydropteroate + L-Glutamate <=> ADP + Orthophosphate + Dihydrofolate (R02237, EC 6.3.2.12, 6.3.2.17). Catalysed by dihydrofolate synthase / folylpolyglutamate synthase: folC (CUROG_03010).
Step 12: Dihydrofolate <=> Tetrahydrofolate. Tetrahydrofolate + NAD+ <=> Dihydrofolate + NADH + H+ (R00936, EC 1.5.1.3). Catalysed by dihydrofolate reductase: folA (CUROG_02440). Alternatively: Tetrahydrofolate + NADP+ <=> Dihydrofolate + NADPH + H+ (R00939, EC 1.5.1.3). Catalysed by dihydrofolate reductase: folA.

Further reactions
  GTP => 2,5-Diamino-6-(5-phospho-D-ribosylamino)pyrimidin-4(3H)-one. GTP + 4 H2O <=> Formate + 2,5-Diamino-6-(5-phospho-D-ribosylamino)pyrimidin-4(3H)-one + 2 Orthophosphate (R00425, EC 3.5.4.25). Catalysed by 3,4-dihydroxy 2-butanone 4-phosphate synthase / GTP cyclohydrolase II: ribBA (CUROG_05125).
  Adenylated molybdopterin => Molybdoenzyme molybdenum cofactor. Adenylated molybdopterin + Molybdate <=> Molybdoenzyme molybdenum cofactor + AMP + H2O (R09735, EC 2.10.1.1). Catalysed by molybdopterin molybdotransferase: moeA (CUROG_07670).
  7,8-Dihydroneopterin => 7,8-Dihydroxanthopterin. 7,8-Dihydroneopterin + Oxygen <=> 7,8-Dihydroxanthopterin + Formate + Glycolaldehyde (R11037, EC 1.13.11.81). Catalysed by 7,8-dihydroneopterin aldolase/epimerase/oxygenase: folB.
  7,8-Dihydroneopterin <=> 7,8-Dihydromonapterin (R11073, EC 5.1.99.8). Catalysed by 7,8-dihydroneopterin aldolase/epimerase/oxygenase: folB.
  Dihydrofolate <=> Folate. Dihydrofolate + NAD+ <=> Folate + NADH + H+ (R02235, EC 1.5.1.3). Catalysed by dihydrofolate reductase: folA.
  Folate => Tetrahydrofolate. Tetrahydrofolate + 2 NAD+ <=> Folate + 2 NADH + 2 H+ (R00937, EC 1.5.1.3). Catalysed by dihydrofolate reductase: folA.
  Tetrahydrofolate <=> THF-L-glutamate. ATP + Tetrahydrofolate + L-Glutamate <=> ADP + Orthophosphate + THF-L-glutamate (R00942, EC 6.3.2.17). Catalysed by dihydrofolate synthase / folylpolyglutamate synthase: folC.
  Folate => Tetrahydrofolate. Tetrahydrofolate + 2 NADP+ <=> Folate + 2 NADPH + 2 H+ (R00940, EC 1.5.1.3). Catalysed by dihydrofolate reductase: folA.
  Dihydrofolate <=> Folate. Dihydrofolate + NADP+ <=> Folate + NADPH + H+ (R02236, EC 1.5.1.3). Catalysed by dihydrofolate reductase: folA.
  7,8-Dihydrobiopterin => Tetrahydrobiopterin. Tetrahydrobiopterin + NADP+ <=> 7,8-Dihydrobiopterin + NADPH + H+ (R11765, EC 1.5.1.3). Catalysed by dihydrofolate reductase: folA.
  Chorismate => 4-Amino-4-deoxychorismate. Chorismate + L-Glutamine <=> 4-Amino-4-deoxychorismate + L-Glutamate (R01716, EC 2.6.1.85). Catalysed by para-aminobenzoate synthetase component II: pabA (CUROG_00170); para-aminobenzoate synthetase: pabB (CUROG_00135).
  4-Amino-4-deoxychorismate => 4-Aminobenzoate. 4-Amino-4-deoxychorismate <=> 4-Aminobenzoate + Pyruvate (R05553, EC 4.1.3.38). Catalysed by 4-amino-4-deoxychorismate lyase: dat (CUROG_02075).
  THF-polyglutamate <=> THF-polyglutamate. ATP + THF-polyglutamate(n) + L-Glutamate <=> ADP + Orthophosphate + THF-polyglutamate(n+1) (R04241, EC 6.3.2.17). Catalysed by dihydrofolate synthase / folylpolyglutamate synthase: folC.

Other genes on the map
  [EC:3.1.3.1]

Compounds on the reference map, across all species
GTP; Tetrahydrofolate; 5-Phospho-alpha-D-ribose 1-diphosphate; 4-Hydroxybenzoate; Chorismate; Glycolaldehyde; Dihydrobiopterin; Tetrahydrobiopterin; Dihydrofolate; Folate; 4-Aminobenzoate; Sepiapterin; Dihydropteroate; 5,6,7,8-Tetrahydromethanopterin; 6-(Hydroxymethyl)-7,8-dihydropterin; 2,5-Diamino-6-(5-phospho-D-ribosylamino)pyrimidin-4(3H)-one; Pyrimidodiazepine; 7,8-Dihydrobiopterin; THF-polyglutamate; 6-Pyruvoyltetrahydropterin; 6-Lactoyl-5,6,7,8-tetrahydropterin; 6-Hydroxymethyl-7,8-dihydropterin diphosphate; 7,8-Dihydroneopterin; 7,8-Dihydroneopterin 3'-triphosphate; Formamidopyrimidine nucleoside triphosphate; 2,5-Diaminopyrimidine nucleoside triphosphate; Molybdopterin; Dihydroneopterin phosphate; Neopterin; 7,8-Dihydromethanopterin; 2,5-Diamino-6-(5'-triphosphoryl-3',4'-trihydroxy-2'-oxopentyl)-amino-4-oxopyrimidine; Biopterin; THF-L-glutamate; 4-Amino-4-deoxychorismate; 4a-Hydroxytetrahydrobiopterin; 7-Cyano-7-carbaguanine; 7-Aminomethyl-7-carbaguanine; Molybdoenzyme molybdenum cofactor; Precursor Z; Tetrahydrosarcinapterin; Adenylated molybdopterin; Guanylyl molybdenum cofactor; 6-Carboxy-5,6,7,8-tetrahydropterin; 7-Carboxy-7-carbaguanine; L-threo-Tetrahydrobiopterin; 4-(beta-D-Ribofuranosyl)aniline 5'-phosphate; N-[(7,8-Dihydropterin-6-yl)methyl]-4-(beta-D-ribofuranosyl)aniline 5'-phosphate; 7,8-Dihydroneopterin 2'-phosphate; 7,8-Dihydroneopterin 2',3'-cyclic phosphate; 5,6,7,8-Tetrahydromonapterin; 7,8-Dihydromonapterin; 7,8-Dihydroxanthopterin; 7,8-Dihydromonapterin 3'-triphosphate; 4-(beta-D-Ribofuranosyl)phenol 5'-phosphate; (8S)-3',8-Cyclo-7,8-dihydroguanosine 5'-triphosphate; Cytidylyl molybdenum cofactor; Thio-molybdenum cofactor; 6-(1'-Hydroxy-2'-oxopropyl)-tetrahydropterin

Name of this pathway: Folate biosynthesis - Corynebacterium urogenitale
KEGG pathway cuo00790
Class: Metabolism > Metabolism of cofactors and vitamins

Modules complete in this genome
  Tetrahydrofolate biosynthesis, GTP => THF (M00126)

Related pathways
  Purine metabolism; Benzoate degradation; Phenylalanine, tyrosine and tryptophan biosynthesis; One carbon pool by folate; Methane metabolism
